EMBL GEMs Tsukamurella tyrosinosolvens DSM 44234: NAD Metabolism
Organism: Tsukamurella tyrosinosolvens DSM 44234
3 reactions and 2 genes.
The model file names no subsystems; reactions are grouped by the subsystem or pathway that their identifiers have in BiGG, VMH, KEGG or MetaCyc, so a group may be only a fragment of its pathway.

1. Nicotinate-mononucleotide adenylyltransferase (NADS2), EC 6.3.5.1
   ATP + Deamino-NAD+ + L-Glutamine + H2O => AMP + L-Glutamate + H+ + NAD+ + Diphosphate  (cytosol)
   Genes: WP_068739253.1

2. Nicotinamide ribonucleotide phosphohydrolase (NMNHYD), EC 3.1.3.5
   H2O + NMN => Phosphate + N Ribosylnicotinamide C11H15N2O5  (cytosol)

3. Purine nucleoside phosphorylase (PNP), EC 2.4.2.1
   Phosphate + N Ribosylnicotinamide C11H15N2O5 <=> H+ + Nicotinamide + Alpha-D-Ribose 1-phosphate  (cytosol)
   Genes: WP_068740540.1

Genes: WP_068739253.1, WP_068740540.1